EMBL GEMs Lentisphaera araneosa HTCC2155: Carbohydrates and related molecules
Organism: Lentisphaera araneosa HTCC2155
5 reactions and 1 gene.
The model file names no subsystems; reactions are grouped by the subsystem or pathway that their identifiers have in BiGG, VMH, KEGG or MetaCyc, so a group may be only a fragment of its pathway.

reaction | equation | compartment | EC | gene rule | PMID
Beta glucosidase  cellobiose | H2O + Cellobiose => 2 D-Glucose | extracellular space | 3.2.1.21, 3.2.1.74 | WP_007277128.1 | -
Beta glucosidase  methyl alpha D glucoside | H2O + Alpha Methyl D glucoside => D-Glucose + Methanol | extracellular space | 3.2.1.21 | WP_007277128.1 | -
Beta glucosidase | H2O + Beta Methylglucoside => D-Glucose + Methanol | extracellular space | 3.2.1.21 | WP_007277128.1 | -
Methyl cis aconitase | 2-Methylcitrate <=> Methylisocitrate | cytosol | - | - | -
B phosphoglucomutase | Beta D glucose 6 phosphate <=> Beta D Glucose 1 phosphate | cytosol | 5.4.2.6 | - | -